Adenosylcobalamin biosynthesis in Taibaiella lutea

Class: Cofactor biosynthesis. Proteins placed by automatic annotation (unreviewed entries).

Sub-pathway: adenosylcobalamin from cob(II)yrinate a,c-diamide
Step 2 of 7: corrinoid adenosyltransferase (EC 2.5.1.17). Genes: F0919_07165 (A0A5M6CQ55)
  2 cob(II)alamin + reduced [electron-transfer flavoprotein] + 2 ATP = 2 adenosylcob(III)alamin + 2 triphosphate + oxidized [electron-transfer flavoprotein] + 3 H(+) [RHEA:28671]
  2 cob(II)yrinate a,c diamide + reduced [electron-transfer flavoprotein] + 2 ATP = 2 adenosylcob(III)yrinate a,c-diamide + 2 triphosphate + oxidized [electron-transfer flavoprotein] + 3 H(+) [RHEA:11528]
